Organism: Utricularia gibba
Source: PlantRegMap
Method: promoter motif matches that lie in conserved elements or pass the FunTFBS conservation filter

Targets with a functional binding site (FunTFBS) (3):
Scf00074.g6996, Scf00092.g8046, Scf00951.g22911

Targets with a motif in a conserved element (36):
Scf00262.g14071, Scf00493.g18576, Scf01121.g23810, Scf00028.g3616, Scf00038.g4522, Scf00253.g13849, Scf00026.g3381, Scf00021.g2963, Scf00021.g2964, Scf01249.g24298, Scf00180.g11700, Scf00038.g4523, Scf00607.g20030, Scf00126.g9716, Scf00062.g6306, Scf00564.g19507, Scf00389.g16795, Scf00310.g15217, Scf00606.g20016, Scf00131.g9924, Scf00005.g940, Scf00143.g10384, Scf00482.g18372, Scf00059.g6119, Scf00129.g9855,
Scf00392.g16847, Scf00078.g7227, Scf00405.g17099, Scf00170.g11394, Scf00105.g8732, Scf00078.g7228, Scf00218.g12957, Scf00174.g11521, Scf00398.g16972, Scf00022.g2993, Scf00313.g15268

Regulon: Scf00095.g8198 targets
